Menaquinone biosynthesis in Dimorphilus gyrociliatus

Class: Quinol/quinone metabolism. Proteins placed by automatic annotation (unreviewed entries).

Other members. Genes: DGYR_LOCUS4563 (A0A7I8VKQ6)
